# Protein export - Streptomyces nigra
KEGG pathway snz03060
Organism: Streptomyces nigra (Prokaryotes > Bacteria > Actinomycetota > Streptomyces)
Derived from the reference map by orthology, which does not show that the pathway is active here.
Only part of this genome's gene assignments is listed here.
Class: Genetic Information Processing > Folding, sorting and degradation

Genes
  DC008_09040: hypothetical protein [K01551; EC 7.3.2.7, 7.3.-.-]
  ffs (DC008_16560): signal recognition particle 4.5S RNA [K01983]
  DC008_13475: preprotein translocase subunit SecA [K03070; EC 7.4.2.8]
  secD (DC008_05580): preprotein translocase subunit SecD [K03072]
  lepB (DC008_25220): signal peptidase I [K03100; EC 3.4.21.89]
  lepB (DC008_25225): signal peptidase I [K03100; EC 3.4.21.89]
  lepB (DC008_25230): signal peptidase I [K03100; EC 3.4.21.89]
  lepB (DC008_25235): signal peptidase I [K03100; EC 3.4.21.89]
  DC008_08735: signal peptidase II [K03101; EC 3.4.23.36]
  DC008_25170: signal recognition particle protein [K03106; EC 3.6.5.4]
  tatC (DC008_06200): sec-independent protein translocase protein TatC [K03118]
  yajC (DC008_05585): preprotein translocase subunit YajC [K03210]
  DC008_12600: hypothetical protein [K03217]
  DC008_17540: membrane protein insertase YidC [K03217]
